Gut microbiome atlas model msp_1094: Nicotinate and nicotinamide metabolism
Organism: unclassified Christensenellaceae-Catabacteriaceae (metagenomic species pangenome msp_1094)
14 reactions.
The model file names no subsystems; reactions are grouped by the subsystem or pathway that their identifiers have in BiGG, VMH, KEGG or MetaCyc, so a group may be only a fragment of its pathway.

reaction | equation | compartment | EC | gene rule | PMID
NAD+ phosphohydrolase | H2O + NAD => AMP + Nicotinamide ribonucleotide | cytosol | 3.6.1.22, 3.6.1.9 | - | -
ATP:nicotinamide-nucleotide adenylyltransferase | ATP + Nicotinamide ribonucleotide <=> NAD + PPi | cytosol | 2.7.7.1, 2.7.7.18 | - | -
Nicotinamide-D-ribonucleotide amidohydrolase | H2O + Nicotinamide ribonucleotide => NH3 + Nicotinate ribonucleotide | cytosol | 3.5.1.42 | - | -
Nicotinate D-ribonucleotide:pyrophosphate phosphoribosyltransferase | PPi + Nicotinate ribonucleotide <=> H+ + PRPP + Niacin | cytosol | 2.4.2.11 | - | -
Nicotinate-nucleotide:pyrophosphate phosphoribosyltransferase | CO2 + PPi + Nicotinate ribonucleotide <=> 2 H+ + PRPP + Quinolinate | cytosol | 2.4.2.19 | - | -
ATP:nicotinamide-nucleotide adenylyltransferase | ATP + Nicotinate ribonucleotide <=> PPi + Deamido-NAD | cytosol | 2.7.7.1, 2.7.7.18 | - | -
Deamino-NAD+:ammonia ligase (AMP-forming) | ATP + NH3 + Deamido-NAD => NAD + PPi + AMP | cytosol | 6.3.1.5 | - | -
Deamido-NAD+:L-glutamine amido-ligase (AMP-forming) | H2O + ATP + L-Glutamine + Deamido-NAD => NAD + PPi + AMP + L-Glutamate | cytosol | 6.3.5.1 | - | -
Deamino-NAD+ nucleotidohydrolase | H2O + Deamido-NAD => AMP + Nicotinate ribonucleotide | cytosol | 3.6.1.9, 3.6.1.22 | - | -
Nicotinate D-ribonucleotide phosphohydrolase | H2O + Nicotinate ribonucleotide => Phosphate + H+ + Nicotinate D-ribonucleoside | cytosol | 3.1.3.5 | - | -
Nicotinamide ribonucleotide phosphohydrolase | H2O + Nicotinamide ribonucleotide => Phosphate + H+ + N-Ribosylnicotinamide | cytosol | 3.1.3.5 | - | -
ATP:NAD+ 2'-phosphotransferase | ATP + NAD => NADP + ADP | cytosol | 2.7.1.23 | - | -
L-aspartate oxidase | O2 + L-Aspartate => H2O2 + H+ + Iminoaspartate | cytosol | 1.4.3.16 | - | -
quinolinate synthase | Glycerone-phosphate + Iminoaspartate => 2 H2O + Phosphate + H+ + Quinolinate | cytosol | 2.5.1.72 | - | -